Pathway: Phenylalanine metabolism - Methanosarcina horonobensis
KEGG pathway mhor00360
Organism: Methanosarcina horonobensis (Prokaryotes > Archaea > Methanobacteriota > Methanosarcina)
Derived from the reference map by orthology, which does not show that the pathway is active here.
Class: Metabolism > Amino acid metabolism

Reactions
- Phenylacetic acid => Phenylacetyl-CoA. ATP + Phenylacetic acid + CoA <=> AMP + Diphosphate + Phenylacetyl-CoA (R02539, EC 6.2.1.30). Catalysed by phenylacetate-CoA ligase: MSHOH_0747, MSHOH_1492, MSHOH_2582.
- Phenylacetyl-CoA => Phenylacetic acid. Phenylacetyl-CoA + H2O <=> Phenylacetic acid + CoA (R09840, EC 3.1.2.-). Catalysed by acyl-CoA thioesterase: MSHOH_3479.
- Phenylpyruvate <=> L-Phenylalanine. L-Phenylalanine + 2-Oxoglutarate <=> Phenylpyruvate + L-Glutamate (R00694, EC 2.6.1.1, 2.6.1.9). Catalysed by aspartate aminotransferase: MSHOH_1264, MSHOH_2953; histidinol-phosphate aminotransferase: MSHOH_4006.
- L-Phenylalanine => 2-Phenylacetamide. L-Phenylalanine + Oxygen <=> 2-Phenylacetamide + CO2 (R00698, EC 1.11.1.21). Catalysed by catalase-peroxidase: MSHOH_2207.

Compounds on the reference map, across all species
Pyruvate; Acetyl-CoA; Succinate; L-Phenylalanine; L-Tyrosine; Acetaldehyde; Succinyl-CoA; Fumarate; Phenylpyruvate; trans-Cinnamate; Benzoyl-CoA; Phenylacetyl-CoA; 2-Hydroxy-2,4-pentadienoate; Phenylacetaldehyde; 4-Hydroxyphenylacetate; 3-(2-Hydroxyphenyl)propanoate; trans-2-Hydroxycinnamate; alpha-Oxo-benzeneacetic acid; 3-Oxoadipyl-CoA; D-Phenylalanine; 2-Phenylacetamide; 2-Hydroxy-3-phenylpropenoate; N-Acetyl-L-phenylalanine; 4-Hydroxy-2-oxopentanoate; 3-(2,3-Dihydroxyphenyl)propanoate; Phenylacetylglutamine; 2-Hydroxy-6-oxonona-2,4-diene-1,9-dioate; Phenethylamine; 3-Hydroxyphenylacetate; Phenylacetylglycine; Phenyllactate; Phenylpropanoate; 2-Hydroxyphenylacetate; Phenylethyl alcohol; 2,6-Dihydroxyphenylacetate; Phenylacetic acid; 3-(3-Hydroxyphenyl)propanoic acid; cis-3-(Carboxy-ethyl)-3,5-cyclo-hexadiene-1,2-diol; trans-3-Hydroxycinnamate; cis-3-(3-Carboxyethenyl)-3,5-cyclohexadiene-1,2-diol; trans-2,3-Dihydroxycinnamate; 2-Hydroxy-6-ketononatrienedioate; 5-Carboxy-2-pentenoyl-CoA; (3S)-3-Hydroxyadipyl-CoA; Phenylglyoxylyl-CoA; 3-Oxo-5,6-dehydrosuberyl-CoA; 3-Oxo-5,6-dehydrosuberyl-CoA semialdehyde; 2-Oxepin-2(3H)-ylideneacetyl-CoA; 2-(1,2-Epoxy-1,2-dihydrophenyl)acetyl-CoA

Related pathways
- Glycolysis / Gluconeogenesis; Citrate cycle (TCA cycle); Tyrosine metabolism; Benzoate degradation; Phenylalanine, tyrosine and tryptophan biosynthesis
